Coenzyme A biosynthesis in Mesobacillus persicus

Class: Cofactor biosynthesis. Proteins placed by automatic annotation (unreviewed entries).

Sub-pathway: CoA from (R)-pantothenate
Step 1 of 5: pantothenate kinase (EC 2.7.1.33). Genes: coaX (SAMN05192533_12247, A0A1H8JS18)
  (R)-pantothenate + ATP = (R)-4'-phosphopantothenate + ADP + H(+) [RHEA:16373]
Step 3 of 5: phosphopantothenoylcysteine decarboxylase (EC 4.1.1.36); phosphopantothenate--cysteine ligase (CTP) (EC 6.3.2.5). Genes: coaBC (SAMN05192533_10334, A0A1H7YKL9)
  N-[(R)-4-phosphopantothenoyl]-L-cysteine + H(+) = (R)-4'-phosphopantetheine + CO2 [RHEA:16793]
  (R)-4'-phosphopantothenate + L-cysteine + CTP = N-[(R)-4-phosphopantothenoyl]-L-cysteine + CMP + diphosphate + H(+) [RHEA:19397]
Step 4 of 5: pantetheine-phosphate adenylyltransferase (EC 2.7.7.3). Genes: coaD (SAMN05192533_11142, A0A1H8FES6)
  (R)-4'-phosphopantetheine + ATP + H(+) = 3'-dephospho-CoA + diphosphate [RHEA:19801]
Step 5 of 5: dephospho-CoA kinase (EC 2.7.1.24). Genes: coaE (SAMN05192533_102363, A0A1H7XU53)
  3'-dephospho-CoA + ATP = ADP + CoA + H(+) [RHEA:18245]
